Fatty acid beta-oxidation in Martelella alba

Class: Lipid metabolism. Proteins placed by automatic annotation (unreviewed entries).

Member: 3-hydroxyacyl-CoA dehydrogenase (EC 1.1.1.35). Genes: FJU08_15720 (A0A506U348), FJU08_14595 (A0A506U408)
  a (3S)-3-hydroxyacyl-CoA + NAD(+) = a 3-oxoacyl-CoA + NADH + H(+) [RHEA:22432]
